L-homocysteine biosynthesis in Acrocarpospora pleiomorpha

Class: Amino-acid biosynthesis. Proteins placed by automatic annotation (unreviewed entries).

Sub-pathway: L-homocysteine from S-adenosyl-L-homocysteine
Step 1 of 1: adenosylhomocysteinase (EC 3.13.2.1). Genes: ahcY_1 (Aple_062990, A0A5M3XRH3), ahcY_2 (Aple_063000, A0A5M3XV07)
  S-adenosyl-L-homocysteine + H2O = L-homocysteine + adenosine [RHEA:21708]
